Pathway: RNA polymerase - Cloacibacterium normanense
KEGG pathway cnr03020
Organism: Cloacibacterium normanense (Prokaryotes > Bacteria > Bacteroidota > Cloacibacterium)
Projected from a reference pathway through KEGG orthologs, so not all of it need apply to this organism.
Only part of this genome's gene assignments is listed here.
Class: Genetic Information Processing > Transcription

Genes:
rpoB (EB819_01050): DNA-directed RNA polymerase subunit beta [K03043; EC 2.7.7.6]
rpoC (EB819_01055): DNA-directed RNA polymerase subunit beta' [K03046; EC 2.7.7.6]
